Organism: Cyanidioschyzon merolae
Source: MapMan bin assignment (Mercator4 X4, Ensembl Plants 39)

Genes assigned to this bin (1):
- CYME_CMH017C (RNA polymerase I, II, III common subunit)

MapMan bin: RNA biosynthesis > DNA-dependent RNA polymerase (Pol) complexes > regulatory subunits > subunit 6
Identifier: 15.1.6.4
Parent bin: RNA biosynthesis > DNA-dependent RNA polymerase (Pol) complexes > regulatory subunits
